Lipids in Salimicrobium jeotgali MJ3
Subsystem of EMBL GEMs Salimicrobium jeotgali MJ3, a genome-scale metabolic model of Salimicrobium jeotgali MJ3. It holds 6 reactions and 7 genes.
The model file names no subsystems; reactions are grouped by the subsystem or pathway that their identifiers have in BiGG, VMH, KEGG or MetaCyc, so a group may be only a fragment of its pathway.

- Acetyl-CoA + Decanoyl CoA <=> 3-Oxododecanoyl-CoA + CoA in the cytosol. Acetyl CoA C acyltransferase  decanoyl CoA (EC 2.3.1.16), encoded by WP_008587186.1.
- Acetyl-CoA + Dodecanoyl CoA n C120CoA <=> 3-Oxotetradecanoyl-CoA + CoA in the cytosol. Acetyl CoA C acyltransferase  dodecanoyl CoA, encoded by WP_008587186.1.
- O2 + 2 2-Methylbutanoyl-CoA => 2 H2O + 2 Trans-2-Methylbut-2-enoyl-CoA in the cytosol. Acyl CoA dehydrogenase  2 methylbutnoyl CoA (EC 1.3.99.2), encoded by WP_008587188.1 or WP_008590961.1 or WP_008592418.1.
- NAD+ + Decanoyl CoA <=> Trans-Dec-2-enoyl-CoA + H+ + NADH in the cytosol. Acyl CoA dehydrogenase  decanoyl CoA (EC 1.1.1, 1.3.99.3), encoded by WP_008590510.1 or WP_008590511.1.
- NAD+ + Dodecanoyl CoA n C120CoA <=> H+ + NADH + Trans Dodec 2 enoyl CoA in the cytosol. Acyl CoA dehydrogenase  dodecanoyl CoA, encoded by WP_008590510.1 or WP_008590511.1.
- NAD+ + 3-Hydroxy-2-methylpropanoate => H+ + NADH + S Methylmalonate semialdehyde in the cytosol. 3 hydroxyacyl CoA dehydrogenase, encoded by WP_008587184.1.

Genes: WP_008587186.1, WP_008587188.1, WP_008590961.1, WP_008592418.1, WP_008590510.1, WP_008590511.1, WP_008587184.1